RNA polymerase - Cavenderia fasciculata (cellular slime mold)
KEGG pathway dfa03020
Organism: Cavenderia fasciculata (cellular slime mold) (Eukaryotes > Protists > Amoebozoa > Dictyostelia)
The steps and any description are KEGG's general ones. This genome's genes are matched to them by orthology.
Class: Genetic Information Processing > Transcription

## Genes
rpb2 (DFA_03939): RNA polymerase II core subunit [K03010; EC 2.7.7.6]
rpb1 (DFA_09469): RNA polymerase II largest subunit [K03006; EC 2.7.7.6]
rpb3 (DFA_07782): RNA polymerase II core subunit [K03011]
rpb4 (DFA_01521): DNA-directed RNA polymerase II subunit 4 [K03012]
rpb9 (DFA_03549): RNA polymerase II core subunit [K03017]
rpc1 (DFA_04629): RNA polymerase III [K03018; EC 2.7.7.6]
rpc19 (DFA_11628): putative RNA polymerase III subunit [K03020]
rpa5 (DFA_10010): RNA polymerase III subunit [K03027]
rpc3 (DFA_04561): RNA polymerase III subunit [K03023]
rpc4 (DFA_11457): RNA polymerase III subunit [K03026]
rpc5 (DFA_07571): RNA polymerase III subunit [K14721]
rpc34 (DFA_01690): RNA polymerase III subunit [K03025]
DFA_03423: hypothetical protein [K03024]
rpc11 (DFA_01192): RNA polymerase III subunit [K03019]
rpa43 (DFA_06986): RNA polymerase I subunit [K03004]
rpa49 (DFA_11778): putative RNA polymerase I subunit [K03005]
rpb6 (DFA_01374): RNA polymerase II core subunit [K03014]
rpb8 (DFA_08762): RNA polymerase II core subunit [K03016]
rpb12 (DFA_02110): RNA polymerase [K03009]
rpb10 (DFA_07321): RNA polymerase N/8 kDa subunit [K03007]
